A KEGG organism pathway
Organism: Gemella morbillorum (Prokaryotes > Bacteria > Bacilli > Gemella)
Projected from a reference pathway through KEGG orthologs, so not all of it need apply to this organism.

Genes:
NCTC11323_00686: NADH dehydrogenase-like protein SAV0941 [K03885; EC 1.6.5.9]
appC (NCTC11323_01015): Cytochrome bd-II oxidase subunit 1 [K00425; EC 7.1.1.7]
cydB (NCTC11323_01014): Cytochrome d ubiquinol oxidase subunit 2 [K00426; EC 7.1.1.7]
atpA (NCTC11323_00325): ATP synthase subunit alpha [K02111; EC 7.1.2.2, 7.2.2.1]
atpD (NCTC11323_00327): ATP synthase subunit beta [K02112; EC 7.1.2.2, 7.2.2.1]
atpG (NCTC11323_00326): F-ATPase gamma subunit [K02115]
atpH (NCTC11323_00324): F-type ATPase subunit delta [K02113]
atpC (NCTC11323_00328): F-ATPase epsilon subunit [K02114]
atpB (NCTC11323_00321): F-ATPase subunit 6 [K02108]
atpF (NCTC11323_00323): F-type ATPase subunit b [K02109]
atpE (NCTC11323_00322): Lipid-binding protein [K02110]
ppaC (NCTC11323_00997): Manganese-dependent inorganic pyrophosphatase [K15986; EC 3.6.1.1]

Name of this pathway: Oxidative phosphorylation - Gemella morbillorum
KEGG pathway gmo00190
Class: Metabolism > Energy metabolism

Modules complete in this genome:
F-type ATPase, prokaryotes and chloroplasts (M00157)
